Peroxisome - Yersinia ruckeri YRB
KEGG pathway yru04146
Organism: Yersinia ruckeri YRB (Prokaryotes > Bacteria > Enterobacteria > Yersinia)
Projected from a reference pathway through KEGG orthologs, so not all of it need apply to this organism.
Class: Cellular Processes > Transport and catabolism

Genes:
  BD65_200: AMP-binding enzyme family protein [K01897; EC 6.2.1.3]
  BD65_2542: AMP-binding enzyme family protein [K01897; EC 6.2.1.3]
  BD65_1640: NADH pyrophosphatase-like rudimentary NUDIX domain protein [K03426; EC 3.6.1.22]
  icd (BD65_90): isocitrate dehydrogenase, NADP-dependent [K00031; EC 1.1.1.42]
  BD65_1680: catalase family protein [K03781; EC 1.11.1.6]
  katA (BD65_826): catalase [K03781; EC 1.11.1.6]
  sodC (BD65_372): superoxide dismutase Cu-Zn [K04565; EC 1.15.1.1]
  sodA (BD65_2048): superoxide dismutase Mn [K04564; EC 1.15.1.1]
  sodB (BD65_440): superoxide dismutase Fe [K04564; EC 1.15.1.1]
